A KEGG organism pathway
Organism: Prodigiosinella confusarubida ATCC 39006 (Prokaryotes > Bacteria > Enterobacteria > Prodigiosinella)
Derived from the reference map by orthology, which does not show that the pathway is active here.

[Reactions]
5-Fluoromuconolactone => 2-Maleylacetate. 5-Fluoromuconolactone + H2O <=> 2-Maleylacetate + Hydrofluoric acid (R08120, EC 3.1.1.45). Catalysed by carboxymethylenebutenolidase: Ser39006_001955.
4-Fluoromuconolactone => 2-Maleylacetate. 4-Fluoromuconolactone + H2O <=> 2-Maleylacetate + Hydrofluoric acid (R08121, EC 3.1.1.45). Catalysed by carboxymethylenebutenolidase: Ser39006_001955.

The pathway described above: Fluorobenzoate degradation - Prodigiosinella confusarubida ATCC 39006
KEGG pathway sera00364
Class: Metabolism > Xenobiotics biodegradation and metabolism
